Pathway: Pentose phosphate pathway - Corynebacterium vitaeruminis
KEGG pathway cvt00030
Organism: Corynebacterium vitaeruminis (Prokaryotes > Bacteria > Actinomycetota > Corynebacterium)
The steps and any description are KEGG's general ones. This genome's genes are matched to them by orthology.
Class: Metabolism > Carbohydrate metabolism

Pentose phosphate pathway (Pentose phosphate cycle) (module M00004, complete in this genome):
1. beta-D-Glucose 6-phosphate => D-Glucono-1,5-lactone 6-phosphate. beta-D-Glucose 6-phosphate + NADP+ <=> D-Glucono-1,5-lactone 6-phosphate + NADPH + H+ (R02736, EC 1.1.1.363, 1.1.1.49). Catalysed by glucose-6-phosphate 1-dehydrogenase: B843_07385. Alternatively: beta-D-Glucose 6-phosphate + NAD+ <=> D-Glucono-1,5-lactone 6-phosphate + NADH + H+ (R10907, EC 1.1.1.363). Catalysed by glucose-6-phosphate 1-dehydrogenase: B843_07385.
2. D-Glucono-1,5-lactone 6-phosphate => 6-Phospho-D-gluconate. D-Glucono-1,5-lactone 6-phosphate + H2O <=> 6-Phospho-D-gluconate (R02035, EC 3.1.1.31). Catalysed by 6-phosphogluconolactonase: B843_07395.
3. 6-Phospho-D-gluconate => D-Ribulose 5-phosphate. 6-Phospho-D-gluconate + NADP+ <=> D-Ribulose 5-phosphate + CO2 + NADPH + H+ (R01528, EC 1.1.1.44). Catalysed by 6-phosphogluconate dehydrogenase: B843_06870. Alternatively: 6-Phospho-D-gluconate + NAD+ <=> D-Ribulose 5-phosphate + CO2 + NADH + H+ (R10221, EC 1.1.1.343). Catalysed by 6-phosphogluconate dehydrogenase: B843_06870.
4. D-Ribulose 5-phosphate <=> D-Xylulose 5-phosphate (R01529, EC 5.1.3.1). Catalysed by ribulose-phosphate 3-epimerase: B843_07470.
5. From the product of step 3: D-Ribulose 5-phosphate <=> D-Ribose 5-phosphate. D-Ribose 5-phosphate <=> D-Ribulose 5-phosphate (R01056, EC 5.3.1.6). Catalysed by ribose 5-phosphate isomerase B: B843_10015.
6. D-Ribose 5-phosphate + D-Xylulose 5-phosphate <=> Sedoheptulose 7-phosphate + D-Glyceraldehyde 3-phosphate. Sedoheptulose 7-phosphate + D-Glyceraldehyde 3-phosphate <=> D-Ribose 5-phosphate + D-Xylulose 5-phosphate (R01641, EC 2.2.1.1). Catalysed by transketolase: B843_07375.
7. Sedoheptulose 7-phosphate + D-Glyceraldehyde 3-phosphate <=> D-Erythrose 4-phosphate + D-Fructose 6-phosphate (R08575, EC 2.2.1.2). Catalysed by transaldolase: B843_07380.
8. D-Erythrose 4-phosphate + D-Xylulose 5-phosphate <=> D-Fructose 6-phosphate + D-Glyceraldehyde 3-phosphate. D-Fructose 6-phosphate + D-Glyceraldehyde 3-phosphate <=> D-Erythrose 4-phosphate + D-Xylulose 5-phosphate (R01067, EC 2.2.1.1). Catalysed by transketolase: B843_07375.
9. D-Fructose 6-phosphate <=> alpha-D-Glucose 6-phosphate. alpha-D-Glucose 6-phosphate <=> D-Fructose 6-phosphate (R13199, EC 5.3.1.9). Catalysed by glucose-6-phosphate isomerase: pgi (B843_04405).
10. alpha-D-Glucose 6-phosphate <=> beta-D-Glucose 6-phosphate (R02739, EC 5.3.1.9). Catalysed by glucose-6-phosphate isomerase: pgi.

Formaldehyde assimilation, ribulose monophosphate pathway (module M00345, partly present):
1. D-Ribulose 5-phosphate + Formaldehyde <=> D-arabino-Hex-3-ulose 6-phosphate. Reaction R05338. No gene is listed for this step.
2. D-arabino-Hex-3-ulose 6-phosphate <=> D-Fructose 6-phosphate. Reaction R05339. No gene is listed for this step.
3. D-Fructose 6-phosphate => D-Fructose 1,6-bisphosphate. ATP + D-Fructose 6-phosphate <=> ADP + D-Fructose 1,6-bisphosphate (R00756, EC 2.7.1.11). Catalysed by ATP-dependent phosphofructokinase / diphosphate-dependent phosphofructokinase: B843_06020.
4. D-Fructose 1,6-bisphosphate <=> D-Glyceraldehyde 3-phosphate. D-Fructose 1,6-bisphosphate <=> Glycerone phosphate + D-Glyceraldehyde 3-phosphate (R01068, EC 4.1.2.13). Catalysed by fructose-bisphosphate aldolase, class II: B843_11575.

Further reactions:
D-Ribose 5-phosphate <=> 5-Phospho-alpha-D-ribose 1-diphosphate. ATP + D-Ribose 5-phosphate <=> AMP + 5-Phospho-alpha-D-ribose 1-diphosphate (R01049, EC 2.7.6.1). Catalysed by ribose-phosphate pyrophosphokinase: B843_04890.
D-Fructose 6-phosphate <=> D-Fructose 1,6-bisphosphate. Diphosphate + D-Fructose 6-phosphate <=> Orthophosphate + D-Fructose 1,6-bisphosphate (R00764, EC 2.7.1.90). Catalysed by ATP-dependent phosphofructokinase / diphosphate-dependent phosphofructokinase: B843_06020.
D-Fructose 1,6-bisphosphate => D-Fructose 6-phosphate. D-Fructose 1,6-bisphosphate + H2O <=> D-Fructose 6-phosphate + Orthophosphate (R00762, EC 3.1.3.11). Catalysed by fructose-1,6-bisphosphatase II: glpX (B843_05075).
alpha-D-Glucose 6-phosphate <=> beta-D-Fructose 6-phosphate (R02740, EC 5.3.1.9). Catalysed by glucose-6-phosphate isomerase: pgi.
D-Gluconic acid => 6-Phospho-D-gluconate. ATP + D-Gluconic acid <=> ADP + 6-Phospho-D-gluconate (R01737, EC 2.7.1.12). Catalysed by gluconokinase: B843_06530.
D-Ribose <=> D-Ribose 5-phosphate. ATP + D-Ribose <=> ADP + D-Ribose 5-phosphate (R01051, EC 2.7.1.15). Catalysed by ribokinase: B843_12345.
alpha-D-Ribose 1-phosphate <=> D-Ribose 5-phosphate (R01057, EC 5.4.2.2). Catalysed by phosphoglucomutase: B843_10660.
2-Deoxy-D-ribose 5-phosphate <=> D-Glyceraldehyde 3-phosphate. 2-Deoxy-D-ribose 5-phosphate <=> D-Glyceraldehyde 3-phosphate + Acetaldehyde (R01066, EC 4.1.2.4). Catalysed by deoxyribose-phosphate aldolase: B843_01775, B843_09695.
Deoxyribose <=> 2-Deoxy-D-ribose 5-phosphate. 2-Deoxy-D-ribose 5-phosphate + ADP <=> Deoxyribose + ATP (R02750, EC 2.7.1.15). Catalysed by ribokinase: B843_12345.

Modules complete in this genome:
Pentose phosphate pathway (Pentose phosphate cycle) (M00004)
PRPP biosynthesis, ribose-5P => PRPP (M00005)
Pentose phosphate pathway, oxidative phase, glucose-6P => ribulose-5P (M00006)
Pentose phosphate pathway, non-oxidative phase, fructose-6P => ribose-5P (M00007)
